Cell cycle organisation > DNA replication > initiation > auxiliary factor (CDC45)
Oryza alta, MapMan bin assignment (PLAZA 5.0)

Identifier: 13.2.2.1
Parent bin: Cell cycle organisation > DNA replication > initiation

Genes assigned to this bin (6):
GWHGAZTO010260, GWHGAZTO013485, GWHGAZTO062478, GWHGAZTO068993, GWHGAZTO028602, GWHGAZTO065465
